Regulon: Scf00013.g2001 targets
Species: Utricularia gibba
Database: PlantRegMap
Method: promoter motif matches that lie in conserved elements or pass the FunTFBS conservation filter

Targets with a functional binding site (FunTFBS) (1):
Scf00900.g22591

Targets with a motif in a conserved element (46):
Scf00017.g2413, Scf00018.g2591, Scf00002.g476, Scf00891.g22528, Scf00900.g22593, Scf00380.g16619, Scf00002.g424, Scf01127.g23838, Scf00121.g9494, Scf00411.g17205, Scf00006.g1071, Scf00432.g17576, Scf00867.g22358, Scf01208.g24171, Scf00002.g477, Scf00039.g4568, Scf00074.g7020, Scf00453.g17940, Scf00161.g11092, Scf00710.g21032, Scf00411.g17204, Scf00213.g12754, Scf00789.g21781, Scf00669.g20665, Scf01147.g23928,
Scf00530.g19074, Scf00038.g4494, Scf00601.g19958, Scf00060.g6210, Scf00042.g4814, Scf00039.g4567, Scf00227.g13177, Scf00068.g6675, Scf00052.g5612, Scf00721.g21134, Scf00018.g2592, Scf00576.g19679, Scf00088.g7835, Scf00244.g13641, Scf00786.g21753, Scf00059.g6119, Scf00374.g16503, Scf01183.g24072, Scf00224.g13079, Scf00023.g3099, Scf00170.g11394
